Organism: Maylandia zebra. Proteins placed by automatic annotation (unreviewed entries).

Sub-pathway: CTP from UDP
Step 2 of 2: CTP synthase (glutamine hydrolyzing) (EC 6.3.4.2). Genes: ENSMZEG00005004008.1 (A0A3P9B5Y1), ENSMZEG00005012377.1 (A0A3P9C329)
  UTP + L-glutamine + ATP + H2O = CTP + L-glutamate + ADP + phosphate + 2 H(+) [RHEA:26426]

Pathway: CTP biosynthesis via de novo pathway (pyrimidine metabolism) in Maylandia zebra.
